One subsystem of EMBL GEMs Salipiger mucosus DSM 16094, a genome-scale metabolic model of Salipiger mucosus DSM 16094: 4 reactions and 2 genes.
The model file names no subsystems; reactions are grouped by the subsystem or pathway that their identifiers have in BiGG, VMH, KEGG or MetaCyc, so a group may be only a fragment of its pathway.

- 3 H+ + Malonyl-[acyl-carrier protein] + 2 Nicotinamide adenine dinucleotide phosphate - reduced + Octadecanoyl-ACP (n-C18:0ACP) -> Acyl carrier protein + CO2 + H2O + 2 Nicotinamide adenine dinucleotide phosphate + Eicosanoyl-ACP (n-C20:0) in the cytosol. Fatty acid biosynthesis (n-C20:0), no gene assigned.
- Acetyl-CoA + 23 H+ + 8 Malonyl-CoA + 16 Nicotinamide adenine dinucleotide phosphate - reduced -> 8 CO2 + 9 Coenzyme A + 7 H2O + 16 Nicotinamide adenine dinucleotide phosphate + Octadecanoate (n-C18:0) in the cytosol. B-ketoacyl synthetase (octadecanoate) (EC 2.3.1.41), encoded by WP_020039172.1 and WP_020040315.1.
- Acetyl-CoA + 22 H+ + 8 Malonyl-CoA + 15 Nicotinamide adenine dinucleotide phosphate - reduced -> 8 CO2 + 9 Coenzyme A + 7 H2O + 15 Nicotinamide adenine dinucleotide phosphate + Octadecenoate (n-C18:1) in the cytosol. B-ketoacyl synthetase (n-C18:1), encoded by WP_020039172.1 and WP_020040315.1.
- Acetyl-CoA + 19 H+ + 7 Malonyl-CoA + 13 Nicotinamide adenine dinucleotide phosphate - reduced -> 7 CO2 + 8 Coenzyme A + 6 H2O + Hexadecenoate (n-C16:1) + 13 Nicotinamide adenine dinucleotide phosphate in the cytosol. B-ketoacyl synthetase (n-C16:1), encoded by WP_020039172.1 and WP_020040315.1.

Subsystem: Fatty acid synthesis